Protein biosynthesis > ribosome biogenesis > small ribosomal subunit (SSU) > SSU proteome > component RPS14
Zoysia japonica ssp. nagirizaki, MapMan bin assignment (PLAZA 5.0)

Identifier: 17.1.3.1.15
Parent bin: Protein biosynthesis > ribosome biogenesis > small ribosomal subunit (SSU) > SSU proteome

Genes assigned to this bin (5):
- Zjn_sc00006.1.g03820.1.sm.mkhc
- Zjn_sc00008.1.g02380.1.sm.mkhc
- Zjn_sc00017.1.g03950.1.sm.mkhc
- Zjn_sc00058.1.g03300.1.sm.mkhc
- Zjn_sc00068.1.g01220.1.sm.mkhc
